Mannose type O-glycan biosynthesis - Microbacterium aurugineum
KEGG pathway maug00515
Organism: Microbacterium aurugineum (Prokaryotes > Bacteria > Actinomycetota > Microbacterium)
The steps and any description are KEGG's general ones. This genome's genes are matched to them by orthology.
Class: Metabolism > Glycan biosynthesis and metabolism

[Reactions]
- Dolichyl phosphate D-mannose + [Protein]-L-serine => (Man)1 (Ser/Thr)1. Dolichyl phosphate D-mannose + [Protein]-L-serine <=> Dolichyl phosphate + G13027 (R07620, EC 2.4.1.109). Catalysed by dolichyl-phosphate-mannose-protein mannosyltransferase: KV397_04990.
